# Protein homeostasis > ubiquitin-proteasome system > ubiquitin-fold protein deconjugation > ubiquitin deconjugation > UBP deubiquitinase activities

Organism: Populus trichocarpa
Source: MapMan bin assignment (PLAZA 5.0)

Protein homeostasis > ubiquitin-proteasome system > ubiquitin-fold protein deconjugation > ubiquitin deconjugation > UBP deubiquitinase activities > deubiquitinase (UBP1-2) (2):
- LOC7461662 (ubiquitin carboxyl-terminal hydrolase 2)
- LOC7496628 (ubiquitin carboxyl-terminal hydrolase 2)

Protein homeostasis > ubiquitin-proteasome system > ubiquitin-fold protein deconjugation > ubiquitin deconjugation > UBP deubiquitinase activities > deubiquitinase (UBP25) (2):
LOC18095524 LOC7472360

Protein homeostasis > ubiquitin-proteasome system > ubiquitin-fold protein deconjugation > ubiquitin deconjugation > UBP deubiquitinase activities > deubiquitinase (UBP26) (2):
LOC7460962, LOC7466456

Protein homeostasis > ubiquitin-proteasome system > ubiquitin-fold protein deconjugation > ubiquitin deconjugation > UBP deubiquitinase activities > deubiquitinase (UBP27) (1):
LOC7456283

Protein homeostasis > ubiquitin-proteasome system > ubiquitin-fold protein deconjugation > ubiquitin deconjugation > UBP deubiquitinase activities > deubiquitinase (UBP3-4) (2):
LOC7490209, LOC7471503

Protein homeostasis > ubiquitin-proteasome system > ubiquitin-fold protein deconjugation > ubiquitin deconjugation > UBP deubiquitinase activities > deubiquitinase (UBP5/8-11) (7):
LOC18106097 LOC7470598 LOC7469931 LOC7479647 LOC7479485 LOC7491406 LOC7489085

Protein homeostasis > ubiquitin-proteasome system > ubiquitin-fold protein deconjugation > ubiquitin deconjugation > UBP deubiquitinase activities > deubiquitinase (UBP6-7) (2):
LOC18094826, LOC18096722

Protein homeostasis > ubiquitin-proteasome system > ubiquitin-fold protein deconjugation > ubiquitin deconjugation > UBP deubiquitinase activities > deubiquitinase (UBP12-13) (4):
LOC7469919, LOC7491593, LOC7486860, LOC7455616

Protein homeostasis > ubiquitin-proteasome system > ubiquitin-fold protein deconjugation > ubiquitin deconjugation > UBP deubiquitinase activities > deubiquitinase (UBP15-21) (6):
- LOC7486557 (ubiquitin carboxyl-terminal hydrolase 17)
- LOC7461817 (ubiquitin carboxyl-terminal hydrolase 16)
- LOC7483654 (ubiquitin carboxyl-terminal hydrolase 15)
- LOC7459906 (ubiquitin carboxyl-terminal hydrolase 18)
- LOC7458720 (ubiquitin carboxyl-terminal hydrolase 18)
- LOC7459121 (ubiquitin carboxyl-terminal hydrolase 15)

Protein homeostasis > ubiquitin-proteasome system > ubiquitin-fold protein deconjugation > ubiquitin deconjugation > UBP deubiquitinase activities > deubiquitinase (UBP22) (3):
LOC7458430, LOC7468698, LOC18111076

Protein homeostasis > ubiquitin-proteasome system > ubiquitin-fold protein deconjugation > ubiquitin deconjugation > UBP deubiquitinase activities > deubiquitinase (UBP23) (2):
LOC7465955, LOC7493399

Protein homeostasis > ubiquitin-proteasome system > ubiquitin-fold protein deconjugation > ubiquitin deconjugation > UBP deubiquitinase activities > deubiquitinase (UBP24) (1):
LOC7460215

Identifier: 19.2.3.1.1
Parent bin: Protein homeostasis > ubiquitin-proteasome system > ubiquitin-fold protein deconjugation > ubiquitin deconjugation
Child terms with annotated genes: Protein homeostasis > ubiquitin-proteasome system > ubiquitin-fold protein deconjugation > ubiquitin deconjugation > UBP deubiquitinase activities > deubiquitinase (UBP1-2) (2); Protein homeostasis > ubiquitin-proteasome system > ubiquitin-fold protein deconjugation > ubiquitin deconjugation > UBP deubiquitinase activities > deubiquitinase (UBP25) (2); Protein homeostasis > ubiquitin-proteasome system > ubiquitin-fold protein deconjugation > ubiquitin deconjugation > UBP deubiquitinase activities > deubiquitinase (UBP26) (2); Protein homeostasis > ubiquitin-proteasome system > ubiquitin-fold protein deconjugation > ubiquitin deconjugation > UBP deubiquitinase activities > deubiquitinase (UBP27) (1); Protein homeostasis > ubiquitin-proteasome system > ubiquitin-fold protein deconjugation > ubiquitin deconjugation > UBP deubiquitinase activities > deubiquitinase (UBP3-4) (2); Protein homeostasis > ubiquitin-proteasome system > ubiquitin-fold protein deconjugation > ubiquitin deconjugation > UBP deubiquitinase activities > deubiquitinase (UBP5/8-11) (7); Protein homeostasis > ubiquitin-proteasome system > ubiquitin-fold protein deconjugation > ubiquitin deconjugation > UBP deubiquitinase activities > deubiquitinase (UBP6-7) (2); Protein homeostasis > ubiquitin-proteasome system > ubiquitin-fold protein deconjugation > ubiquitin deconjugation > UBP deubiquitinase activities > deubiquitinase (UBP12-13) (4); Protein homeostasis > ubiquitin-proteasome system > ubiquitin-fold protein deconjugation > ubiquitin deconjugation > UBP deubiquitinase activities > deubiquitinase (UBP15-21) (6); Protein homeostasis > ubiquitin-proteasome system > ubiquitin-fold protein deconjugation > ubiquitin deconjugation > UBP deubiquitinase activities > deubiquitinase (UBP22) (3); Protein homeostasis > ubiquitin-proteasome system > ubiquitin-fold protein deconjugation > ubiquitin deconjugation > UBP deubiquitinase activities > deubiquitinase (UBP23) (2); Protein homeostasis > ubiquitin-proteasome system > ubiquitin-fold protein deconjugation > ubiquitin deconjugation > UBP deubiquitinase activities > deubiquitinase (UBP24) (1)
